Inositol phosphate metabolism - Nitratireductor thuwali
KEGG pathway ntu00562
Organism: Nitratireductor thuwali (Prokaryotes > Bacteria > Alphaproteobacteria > Nitratireductor)
Projected from a reference pathway through KEGG orthologs, so not all of it need apply to this organism.
Class: Metabolism > Carbohydrate metabolism

Reactions
1D-myo-Inositol 3-phosphate => myo-Inositol. 1D-myo-Inositol 3-phosphate + H2O <=> myo-Inositol + Orthophosphate (R01187, EC 3.1.3.25). Catalysed by myo-inositol-1(or 4)-monophosphatase: suhB_1 (NTH_01728), suhB_2 (NTH_02583), hisN_2 (NTH_03009).
Inositol 1-phosphate => myo-Inositol. Inositol 1-phosphate + H2O <=> myo-Inositol + Orthophosphate (R01185, EC 3.1.3.25). Catalysed by myo-inositol-1(or 4)-monophosphatase: suhB_1, suhB_2, hisN_2.
myo-Inositol <=> 2,4,6/3,5-Pentahydroxycyclohexanone. myo-Inositol + NAD+ <=> 2,4,6/3,5-Pentahydroxycyclohexanone + NADH + H+ (R01183, EC 1.1.1.18). Catalysed by myo-inositol 2-dehydrogenase / D-chiro-inositol 1-dehydrogenase: idhA (NTH_03084), iolG_3 (NTH_04376).
2,4,6/3,5-Pentahydroxycyclohexanone <=> 3D-3,5/4-Trihydroxycyclohexane-1,2-dione. 2,4,6/3,5-Pentahydroxycyclohexanone <=> 3D-3,5/4-Trihydroxycyclohexane-1,2-dione + H2O (R02782, EC 4.2.1.44). Catalysed by inosose dehydratase: iolE_1 (NTH_01060), iolE_3 (NTH_03090).
2-Deoxy-5-keto-D-gluconic acid => 2-Deoxy-5-keto-D-gluconic acid 6-phosphate. 2-Deoxy-5-keto-D-gluconic acid + ATP <=> 2-Deoxy-5-keto-D-gluconic acid 6-phosphate + ADP (R05661, EC 2.7.1.92). Catalysed by 5-dehydro-2-deoxygluconokinase: iolC (NTH_03088).
3-Oxopropanoate => Acetyl-CoA. 3-Oxopropanoate + CoA + NAD+ <=> Acetyl-CoA + CO2 + NADH + H+ (R00705, EC 1.2.1.18, 1.2.1.27). Catalysed by malonate-semialdehyde dehydrogenase (acetylating) / methylmalonate-semialdehyde dehydrogenase: bauC (NTH_01827).
3-Oxopropanoate => Acetyl-CoA. 3-Oxopropanoate + CoA + NADP+ <=> Acetyl-CoA + CO2 + NADPH + H+ (R00706, EC 1.2.1.18). Catalysed by malonate-semialdehyde dehydrogenase (acetylating) / methylmalonate-semialdehyde dehydrogenase: bauC.
Glycerone phosphate => D-Glyceraldehyde 3-phosphate. D-Glyceraldehyde 3-phosphate <=> Glycerone phosphate (R01015, EC 5.3.1.1). Catalysed by triosephosphate isomerase (TIM): tpiA (NTH_03933).
myo-Inositol 4-phosphate => myo-Inositol. myo-Inositol 4-phosphate + H2O <=> myo-Inositol + Orthophosphate (R01186, EC 3.1.3.25). Catalysed by myo-inositol-1(or 4)-monophosphatase: suhB_1, suhB_2, hisN_2.
1D-chiro-Inositol <=> 1-Keto-D-chiro-inositol. 1D-chiro-Inositol + NAD+ <=> 1-Keto-D-chiro-inositol + NADH + H+ (R09951, EC 1.1.1.369). Catalysed by myo-inositol 2-dehydrogenase / D-chiro-inositol 1-dehydrogenase: idhA, iolG_3.
1-Keto-D-chiro-inositol <=> 2,4,6/3,5-Pentahydroxycyclohexanone (R09952, EC 5.3.99.11). Catalysed by 2-keto-myo-inositol isomerase: NTH_03079.
